Pentose and glucuronate interconversion in Burkholderia gladioli BSR3

Class: Carbohydrate metabolism. Proteins placed by automatic annotation (unreviewed entries).

Member: mannonate dehydratase (EC 4.2.1.8). Genes: uxuA (bgla_2g06800, F2LKF2)
  D-mannonate = 2-dehydro-3-deoxy-D-gluconate + H2O [RHEA:20097]
